Protoporphyrin-IX biosynthesis in Gordonia rhizosphera NBRC 16068

Class: Porphyrin-containing compound metabolism. Proteins placed by automatic annotation (unreviewed entries).

Sub-pathway: 5-aminolevulinate from L-glutamyl-tRNA(Glu)
Step 1 of 2: glutamyl-tRNA reductase (EC 1.2.1.70). Genes: hemA (GORHZ_213_01110, K6W2G3)
  (S)-4-amino-5-oxopentanoate + tRNA(Glu) + NADP(+) = L-glutamyl-tRNA(Glu) + NADPH + H(+) [RHEA:12344]
Step 2 of 2: glutamate-1-semialdehyde 2,1-aminomutase (EC 5.4.3.8). Genes: hemL (GORHZ_076_00010, K6VSQ2)
  (S)-4-amino-5-oxopentanoate = 5-aminolevulinate [RHEA:14265]

Sub-pathway: coproporphyrinogen-III from 5-aminolevulinate
Step 1 of 4: porphobilinogen synthase (EC 4.2.1.24). Genes: hemB (GORHZ_213_01140, K6VAX2)
  2 5-aminolevulinate = porphobilinogen + 2 H2O + H(+) [RHEA:24064]
Step 4 of 4: uroporphyrinogen decarboxylase (EC 4.1.1.37). Genes: hemE (GORHZ_162_00030, K6VYW9)
  uroporphyrinogen III + 4 H(+) = coproporphyrinogen III + 4 CO2 [RHEA:19865]
